Type IV secretion system in Pacificitalea manganoxidans DY25

Genome GCF_002504165.1 (Alphaproteobacteria); 8 of 18 orthologous groups present.

- VirB2, Type IV secretion/DNA transfer system pilin VirB2/TrbC (COG3838): CBW24_RS16245 (WP_097374428.1, 97 aa)
- VirB3, Type IV secretion system core protein VirB3 (COG3702): CBW24_RS16250 (WP_012187324.1, 92 aa)
- VirB4, Type IV secretion system ATPase VirB4 (COG3451): CBW24_RS16255 (WP_097374429.1, 791 aa)
- VirB6, Type IV secretion/DNA transfer system core protein VirB6, VirB6//TrbL family (COG3704): CBW24_RS16300 (WP_097374433.1, 358 aa)
- VirB8, Type IV secretion/DNA transfer system core protein VirB8 (COG3736): CBW24_RS16270 (WP_047997957.1, 218 aa)
- VirB9, Type IV secretion/DNA transfer system protein VirB9/TraO/TrbG/CagX (COG3504): CBW24_RS16275 (WP_097374432.1, 231 aa)
- VirB10, Type IV secretion/DNA transfer system protein VirB10/TraF (COG2948): CBW24_RS16280 (WP_067923872.1, 459 aa)
- VirD4, Type IV secretion/DNA transfer system ATPase VirD4/TraG/TraD (COG3505): CBW24_RS16445 (WP_097374442.1, 661 aa), CBW24_RS18175 (WP_097374658.1, 556 aa)
Not found in this genome: VirB1 (COG6031), VirB5 (COG6032), VirB7 (COG6033), VirB11 (COG0630), VirD2 (COG3843), VirJ (COG3946), TraF (COG4959), TrbD (COG5268), TrbF (COG3701), TrbL (COG3846)
